# Fanconi anemia pathway - Primulina eburnea
KEGG pathway pebu03460
Organism: Primulina eburnea (Eukaryotes > Plants > Eudicots > African violet family)
Derived from the reference map by orthology, which does not show that the pathway is active here.
Class: Genetic Information Processing > Replication and repair

## Interactions and regulation (reference wiring, genes placed by orthology)
Key: -> activation, -| inhibition, => induced expression, =| repressed expression, --- binding, -+- dissociation, ..> indirect effect, -/- lost interaction, ... state change.
140818059 [ATR] phosphorylates 140832523 [FANCM]
140832523 [FANCM] --- 140809677 [APITD1]
140820796 [TELO2] -> 140818059 [ATR]
the complex of 140841969 [BLM]/140841981 [BLM] + 140837850 [RMI1] + 140827731 [RMI2] + 140806017 [TOP3]/140829431 [TOP3] --- 140832523 [FANCM]; 140804501 [RFA1] group (140804501 [RFA1], 140817794 [RFA1], 140834505 [RFA1], 140825372 [RFA2], 140825761 [RFA2], 140828045 [RPA3], 140832408 [RPA3])
140832866 [BRIP1] --- 140818329 [BRCA2]
140832866 [BRIP1] -> the complex of 140810131 [MLH1] + 140833758 [PMS2]
140818329 [BRCA2] -> 140841432 [RAD51L2]
140818329 [BRCA2] -> 140818243 [RAD51]
140829411 [FAN1] -> the complex of 140810131 [MLH1] + 140833758 [PMS2]

## Genes
140818059: serine/threonine-protein kinase ATR isoform X1 [K06640; EC 2.7.11.1]
140832523: DEAD-box ATP-dependent RNA helicase FANCM isoform X1 [K10896]
140809677: protein MHF1 homolog [K11511]
140820796: uncharacterized protein [K11137]
140823585: LOW QUALITY PROTEIN: uncharacterized protein [K15361]
140841607: uncharacterized protein isoform X1 [K15361]
140818329: protein BREAST CANCER SUSCEPTIBILITY 2 homolog B-like [K08775]
140841432: DNA repair protein RAD51 homolog 3 isoform X1 [K10870]
140818243: DNA repair protein RAD51 homolog [K04482]
140832866: uncharacterized protein isoform X1 [K15362; EC 5.6.2.3]
140829411: fanconi-associated nuclease 1 homolog isoform X1 [K15363; EC 3.1.21.-, 3.1.4.1]
140810131: DNA mismatch repair protein MLH1 isoform X1 [K08734]
140833758: DNA mismatch repair protein PMS1 isoform X1 [K10858]
140828232: LOW QUALITY PROTEIN: DNA repair protein REV1 [K03515; EC 2.7.7.-]
140822102: DNA polymerase zeta catalytic subunit isoform X1 [K02350; EC 2.7.7.7]
140838615: DNA polymerase eta [K03509; EC 2.7.7.7]
140814771: DNA polymerase kappa [K03511; EC 2.7.7.7]
140837850: recQ-mediated genome instability protein 1 [K10990]
140827731: uncharacterized protein isoform X1 [K15365]
140806017: DNA topoisomerase 3-alpha isoform X1 [K03165; EC 5.6.2.1]
140829431: DNA topoisomerase 3-beta isoform X1 [K03165; EC 5.6.2.1]
140841969: ATP-dependent DNA helicase Q-like 4A isoform X1 [K10901; EC 5.6.2.4]
140841981: ATP-dependent DNA helicase Q-like 4A isoform X1 [K10901; EC 5.6.2.4]
140804501: replication protein [K07466]
140817794: replication protein [K07466]
140834505: LOW QUALITY PROTEIN: replication protein [K07466]
140825372: replication protein [K10739]
140825761: replication protein [K10739]
140828045: replication protein [K10740]
140832408: replication protein [K10740]
140821940: crossover junction endonuclease MUS81 isoform X1 [K08991; EC 3.1.22.-]
140837034: uncharacterized protein isoform X1 [K10882; EC 3.1.22.-]
140812944: DNA repair endonuclease UVH1 [K10848; EC 3.1.-.-]
140806915: DNA excision repair protein ERCC-1 [K10849]
140821030: structure-specific endonuclease subunit slx1 [K15078; EC 3.6.1.-]
140836126: uncharacterized protein isoform X1 [K15078; EC 3.6.1.-]
